Organism: Physcomitrium patens
Source: MapMan bin assignment (MapMan 3, cosmoss V1.6)

Genes assigned to this bin (2):
- Pp1s133_44V6.1
- Pp1s133_44V6.2

MapMan bin: Co-factor and vitamine metabolism > isochorismatase
Identifier: 18.13
Parent bin: Co-factor and vitamine metabolism
